Protoporphyrin-IX biosynthesis in Rubrobacter taiwanensis

Class: Porphyrin-containing compound metabolism. Proteins placed by automatic annotation (unreviewed entries).

Sub-pathway: 5-aminolevulinate from L-glutamyl-tRNA(Glu)
Step 1 of 2: glutamyl-tRNA reductase (EC 1.2.1.70). Genes: hemA (E0L93_00955, A0A4V2NXB7)
  (S)-4-amino-5-oxopentanoate + tRNA(Glu) + NADP(+) = L-glutamyl-tRNA(Glu) + NADPH + H(+) [RHEA:12344]
Step 2 of 2: glutamate-1-semialdehyde 2,1-aminomutase (EC 5.4.3.8). Genes: hemL (E0L93_00935, A0A4R1BS39)
  (S)-4-amino-5-oxopentanoate = 5-aminolevulinate [RHEA:14265]

Sub-pathway: coproporphyrinogen-III from 5-aminolevulinate
Step 1 of 4: porphobilinogen synthase (EC 4.2.1.24). Genes: hemB (E0L93_00940, A0A4R1BS23)
  2 5-aminolevulinate = porphobilinogen + 2 H2O + H(+) [RHEA:24064]
